Pathway: Aminoacyl-tRNA biosynthesis - Clostridium argentinense
KEGG pathway carg00970
Organism: Clostridium argentinense (Prokaryotes > Bacteria > Clostridia > Clostridium)
Derived from the reference map by orthology, which does not show that the pathway is active here.
Class: Genetic Information Processing > Translation

Reactions:
L-Tyrosine => L-Tyrosyl-tRNA(Tyr). ATP + L-Tyrosine + tRNA(Tyr) <=> AMP + Diphosphate + L-Tyrosyl-tRNA(Tyr) (R02918, EC 6.1.1.1). Catalysed by tyrosyl-tRNA synthetase: RSJ17_15605.
L-Alanine => L-Alanyl-tRNA. ATP + L-Alanine + tRNA(Ala) <=> AMP + Diphosphate + L-Alanyl-tRNA (R03038, EC 6.1.1.7). Catalysed by alanyl-tRNA synthetase: RSJ17_06680, RSJ17_08800.
L-Arginine => L-Arginyl-tRNA(Arg). ATP + L-Arginine + tRNA(Arg) <=> AMP + Diphosphate + L-Arginyl-tRNA(Arg) (R03646, EC 6.1.1.19). Catalysed by arginyl-tRNA synthetase: RSJ17_12030.
L-Aspartate => L-Aspartyl-tRNA(Asn). ATP + L-Aspartate + tRNA(Asn) <=> AMP + Diphosphate + L-Aspartyl-tRNA(Asn) (R03647, EC 6.1.1.23). Catalysed by nondiscriminating aspartyl-tRNA synthetase: RSJ17_04905.
L-Asparagine => L-Asparaginyl-tRNA(Asn). ATP + L-Asparagine + tRNA(Asn) <=> AMP + Diphosphate + L-Asparaginyl-tRNA(Asn) (R03648, EC 6.1.1.22). Catalysed by asparaginyl-tRNA synthetase: RSJ17_05865.
L-Cysteine => L-Cysteinyl-tRNA(Cys). ATP + L-Cysteine + tRNA(Cys) <=> AMP + Diphosphate + L-Cysteinyl-tRNA(Cys) (R03650, EC 6.1.1.16). Catalysed by cysteinyl-tRNA synthetase: RSJ17_09650, RSJ17_11060.
L-Glutamine => Glutaminyl-tRNA. ATP + L-Glutamine + tRNA(Gln) <=> AMP + Diphosphate + Glutaminyl-tRNA (R03652, EC 6.1.1.18). Catalysed by glutaminyl-tRNA synthetase: RSJ17_07110, RSJ17_18180.
Glycine => Glycyl-tRNA(Gly). ATP + Glycine + tRNA(Gly) <=> AMP + Diphosphate + Glycyl-tRNA(Gly) (R03654, EC 6.1.1.14). Catalysed by glycyl-tRNA synthetase: RSJ17_03340.
L-Histidine => L-Histidyl-tRNA(His). ATP + L-Histidine + tRNA(His) <=> AMP + Diphosphate + L-Histidyl-tRNA(His) (R03655, EC 6.1.1.21). Catalysed by histidyl-tRNA synthetase: RSJ17_08635, RSJ17_20880.
L-Isoleucine => L-Isoleucyl-tRNA(Ile). ATP + L-Isoleucine + tRNA(Ile) <=> AMP + Diphosphate + L-Isoleucyl-tRNA(Ile) (R03656, EC 6.1.1.5). Catalysed by isoleucyl-tRNA synthetase: RSJ17_21480.
L-Leucine => L-Leucyl-tRNA. ATP + L-Leucine + tRNA(Leu) <=> AMP + Diphosphate + L-Leucyl-tRNA (R03657, EC 6.1.1.4). Catalysed by leucyl-tRNA synthetase: RSJ17_15505.
L-Lysine => L-Lysyl-tRNA. ATP + L-Lysine + tRNA(Lys) <=> AMP + Diphosphate + L-Lysyl-tRNA (R03658, EC 6.1.1.6). Catalysed by lysyl-tRNA synthetase, class II: RSJ17_02575, RSJ17_03325.
L-Methionine => L-Methionyl-tRNA. ATP + L-Methionine + tRNA(Met) <=> AMP + Diphosphate + L-Methionyl-tRNA (R03659, EC 6.1.1.10). Catalysed by methionyl-tRNA synthetase: RSJ17_21590.
L-Methionyl-tRNA + 10-Formyltetrahydrofolate <=> Tetrahydrofolate + N-Formylmethionyl-tRNA (R03940, EC 2.1.2.9). Catalysed by methionyl-tRNA formyltransferase: RSJ17_09030.
L-Phenylalanine => L-Phenylalanyl-tRNA(Phe). ATP + L-Phenylalanine + tRNA(Phe) <=> AMP + Diphosphate + L-Phenylalanyl-tRNA(Phe) (R03660, EC 6.1.1.20). Catalysed by phenylalanyl-tRNA synthetase alpha chain: RSJ17_08005; phenylalanyl-tRNA synthetase beta chain: RSJ17_08010.
L-Proline => L-Prolyl-tRNA(Pro). ATP + L-Proline + tRNA(Pro) <=> AMP + Diphosphate + L-Prolyl-tRNA(Pro) (R03661, EC 6.1.1.15). Catalysed by prolyl-tRNA synthetase: RSJ17_03520, RSJ17_04915, RSJ17_11190.
L-Serine => L-Seryl-tRNA(Ser). ATP + L-Serine + tRNA(Ser) <=> AMP + Diphosphate + L-Seryl-tRNA(Ser) (R03662, EC 6.1.1.11). Catalysed by seryl-tRNA synthetase: RSJ17_01390, RSJ17_02120.
L-Threonine => L-Threonyl-tRNA(Thr). ATP + L-Threonine + tRNA(Thr) <=> AMP + Diphosphate + L-Threonyl-tRNA(Thr) (R03663, EC 6.1.1.3). Catalysed by threonyl-tRNA synthetase: RSJ17_05040, RSJ17_05045.
L-Tryptophan => L-Tryptophanyl-tRNA(Trp). ATP + L-Tryptophan + tRNA(Trp) <=> AMP + Diphosphate + L-Tryptophanyl-tRNA(Trp) (R03664, EC 6.1.1.2). Catalysed by tryptophanyl-tRNA synthetase: RSJ17_07155, RSJ17_15635.
L-Valine => L-Valyl-tRNA(Val). ATP + L-Valine + tRNA(Val) <=> AMP + Diphosphate + L-Valyl-tRNA(Val) (R03665, EC 6.1.1.9). Catalysed by valyl-tRNA synthetase: RSJ17_06080.
L-Aspartate => L-Aspartyl-tRNA(Asp). tRNA(Asp) + L-Aspartate + ATP <=> L-Aspartyl-tRNA(Asp) + Diphosphate + AMP (R05577, EC 6.1.1.12, 6.1.1.23). Catalysed by aspartyl-tRNA synthetase: RSJ17_08640; nondiscriminating aspartyl-tRNA synthetase: RSJ17_04905.
L-Glutamate => L-Glutamyl-tRNA(Glu). tRNA(Glu) + L-Glutamate + ATP <=> L-Glutamyl-tRNA(Glu) + Diphosphate + AMP (R05578, EC 6.1.1.17). Catalysed by glutamyl-tRNA synthetase: RSJ17_18200.
L-Serine => L-Seryl-tRNA(Sec). ATP + L-Serine + tRNA(Sec) <=> AMP + Diphosphate + L-Seryl-tRNA(Sec) (R08218, EC 6.1.1.11). Catalysed by seryl-tRNA synthetase: RSJ17_01390, RSJ17_02120.
L-Seryl-tRNA(Sec) => L-Selenocysteinyl-tRNA(Sec). L-Seryl-tRNA(Sec) + Selenophosphoric acid <=> L-Selenocysteinyl-tRNA(Sec) + Orthophosphate (R08219, EC 2.9.1.1). Catalysed by L-seryl-tRNA(Ser) seleniumtransferase: RSJ17_14100.

Other genes on the map:
RSJ17_01435: tRNA-Ala [K14218]
RSJ17_03355: tRNA-Ala [K14218]
RSJ17_03380: tRNA-Ala [K14218]
RSJ17_09575: tRNA-Ala [K14218]
RSJ17_01165: tRNA-Arg [K14219]
RSJ17_01310: tRNA-Arg [K14219]
RSJ17_01335: tRNA-Arg [K14219]
RSJ17_07640: tRNA-Arg [K14219]
RSJ17_15025: tRNA-Arg [K14219]
RSJ17_15040: tRNA-Arg [K14219]
RSJ17_15075: tRNA-Arg [K14219]
RSJ17_15110: tRNA-Arg [K14219]
RSJ17_03335: tRNA-Asn [K14220]
RSJ17_03430: tRNA-Asn [K14220]
RSJ17_03440: tRNA-Asn [K14220]
RSJ17_09595: tRNA-Asn [K14220]
RSJ17_01710: tRNA-Asp [K14221]
RSJ17_01730: tRNA-Asp [K14221]
RSJ17_07945: tRNA-Asp [K14221]
RSJ17_00890: tRNA-Cys [K14222]
RSJ17_07960: tRNA-Cys [K14222]
RSJ17_01160: tRNA-Gln [K14223]
RSJ17_15065: tRNA-Gln [K14223]
RSJ17_15100: tRNA-Gln [K14223]
RSJ17_01150: tRNA-Glu [K14224]
RSJ17_01180: tRNA-Glu [K14224]
RSJ17_01700: tRNA-Glu [K14224]
RSJ17_01720: tRNA-Glu [K14224]
RSJ17_10430: tRNA-Glu [K14224]
RSJ17_01170: tRNA-Gly [K14225]
RSJ17_07650: tRNA-Gly [K14225]
RSJ17_07655: tRNA-Gly [K14225]
RSJ17_07665: tRNA-Gly [K14225]
RSJ17_07670: tRNA-Gly [K14225]
RSJ17_07955: tRNA-Gly [K14225]
RSJ17_15030: tRNA-Gly [K14225]
RSJ17_15045: tRNA-Gly [K14225]
RSJ17_15050: tRNA-Gly [K14225]
RSJ17_15080: tRNA-Gly [K14225]
RSJ17_15085: tRNA-Gly [K14225]
RSJ17_15115: tRNA-Gly [K14225]
RSJ17_07645: tRNA-His [K14226]
RSJ17_15070: tRNA-His [K14226]
RSJ17_15105: tRNA-His [K14226]
RSJ17_03360: tRNA-Ile [K14227]
RSJ17_09580: tRNA-Ile [K14227]
RSJ17_01175: tRNA-Leu [K14228]
RSJ17_03205: tRNA-Leu [K14228]
RSJ17_03220: tRNA-Leu [K14228]
RSJ17_03230: tRNA-Leu [K14228]
RSJ17_11560: tRNA-Leu [K14228]
RSJ17_11590: tRNA-Leu [K14228]
RSJ17_15055: tRNA-Leu [K14228]
RSJ17_15090: tRNA-Leu [K14228]
RSJ17_00940: tRNA-Lys [K14229]
RSJ17_01055: tRNA-Lys [K14229]
RSJ17_01155: tRNA-Lys [K14229]
RSJ17_09690: tRNA-Lys [K14229]
RSJ17_15060: tRNA-Lys [K14229]
RSJ17_15095: tRNA-Lys [K14229]
RSJ17_01440: tRNA-Met [K14230]
RSJ17_03210: tRNA-Met [K14230]
RSJ17_03215: tRNA-Met [K14230]
RSJ17_03225: tRNA-Met [K14230]
RSJ17_03235: tRNA-Met [K14230]
RSJ17_03240: tRNA-Met [K14230]
RSJ17_03245: tRNA-Met [K14230]
RSJ17_03375: tRNA-Met [K14230]
RSJ17_00895: tRNA-Phe [K14231]
RSJ17_01095: tRNA-Phe [K14231]
RSJ17_07950: tRNA-Phe [K14231]
RSJ17_03045: tRNA-Pro [K14232]
RSJ17_07660: tRNA-Pro [K14232]
RSJ17_15035: tRNA-Pro [K14232]
RSJ17_15120: tRNA-Pro [K14232]
RSJ17_01285: tRNA-Ser [K14233]
RSJ17_01345: tRNA-Ser [K14233]
RSJ17_01350: tRNA-Ser [K14233]
RSJ17_01355: tRNA-Ser [K14233]
RSJ17_01360: tRNA-Ser [K14233]
RSJ17_01715: tRNA-Thr [K14234]
RSJ17_01735: tRNA-Thr [K14234]
RSJ17_03555: tRNA-Thr [K14234]
RSJ17_20935: tRNA-Thr [K14234]
RSJ17_20950: tRNA-Thr [K14234]
RSJ17_20660: tRNA-Trp [K14235]
RSJ17_20815: tRNA-Trp [K14235]
RSJ17_20930: tRNA-Tyr [K14236]
RSJ17_20945: tRNA-Tyr [K14236]
RSJ17_20960: tRNA-Tyr [K14236]
RSJ17_01705: tRNA-Val [K14237]
RSJ17_01725: tRNA-Val [K14237]
RSJ17_07940: tRNA-Val [K14237]
RSJ17_20940: tRNA-Val [K14237]
RSJ17_20955: tRNA-Val [K14237]
